Lipoprotein biosynthesis (diacylglyceryl transfer) in Streptomyces paradoxus

Class: Protein modification. Proteins placed by automatic annotation (unreviewed entries).

Member: phosphatidylglycerol--prolipoprotein diacylglyceryl transferase (EC 2.5.1.145). Genes: lgt (HNR57_005723, A0A7W9TFI2)
  L-cysteinyl-[prolipoprotein] + a 1,2-diacyl-sn-glycero-3-phospho-(1'-sn-glycerol) = an S-1,2-diacyl-sn-glyceryl-L-cysteinyl-[prolipoprotein] + sn-glycerol 1-phosphate + H(+) [RHEA:56712]
